S-adenosylmethioninamine biosynthesis in Nelumbo nucifera

Class: Amine and polyamine biosynthesis. Proteins placed by automatic annotation (unreviewed entries).

Sub-pathway: S-adenosylmethioninamine from S-adenosyl-L-methionine
Step 1 of 1: adenosylmethionine decarboxylase (EC 4.1.1.50). Genes: LOC104596389 (A0A1U8A3M3), LOC104600521 (A0A1U8A9G3), LOC104605387 (A0A1U8AM26), LOC104612303 (A0A1U8BDJ0), LOC104613135 (A0A1U8BNW4), LOC104597810 (A0A1U8Q4B9), HUJ06_020851 (A0A822XPH0), HUJ06_029003 (A0A822Y925), HUJ06_012373 (A0A822YLW7), HUJ06_005808 (A0A822Z112)
  S-adenosyl-L-methionine + H(+) = S-adenosyl 3-(methylsulfanyl)propylamine + CO2 [RHEA:15981]

Not placed at a step:
Other members. Genes: HUJ06_004857 (A0A822YNX5), HUJ06_003736 (A0A822ZRD3)
